Organism: Hirondellea gigas. Proteins placed by automatic annotation (unreviewed entries).

Member: cholesterol 7-desaturase (EC 1.14.19.21). Genes: A0A6A7G579
  cholesterol + NADH + O2 + H(+) = 7-dehydrocholesterol + NAD(+) + 2 H2O [RHEA:51644]
  cholesterol + NADPH + O2 + H(+) = 7-dehydrocholesterol + NADP(+) + 2 H2O [RHEA:45024]

Pathway: dafachronic acid biosynthesis (steroid hormone biosynthesis) in Hirondellea gigas.
